Carbohydrate metabolism > starch metabolism > biosynthesis > ISA1-ISA2 isoamylase-type starch debranching complex
Malus domestica, MapMan bin assignment (PLAZA 5.0)

Identifier: 3.2.2.6
Parent bin: Carbohydrate metabolism > starch metabolism > biosynthesis
Child terms with annotated genes: Carbohydrate metabolism > starch metabolism > biosynthesis > ISA1-ISA2 isoamylase-type starch debranching complex > component ISA1 (1); Carbohydrate metabolism > starch metabolism > biosynthesis > ISA1-ISA2 isoamylase-type starch debranching complex > component ISA2 (2)

Carbohydrate metabolism > starch metabolism > biosynthesis > ISA1-ISA2 isoamylase-type starch debranching complex > component ISA1 (1):
MD13G1236000

Carbohydrate metabolism > starch metabolism > biosynthesis > ISA1-ISA2 isoamylase-type starch debranching complex > component ISA2 (2):
MD03G1268800 MD11G1289600
